L-tryptophan biosynthesis in Halorientalis persicus

Class: Amino-acid biosynthesis. Proteins placed by automatic annotation (unreviewed entries).

Sub-pathway: L-tryptophan from chorismate
Step 1 of 5: anthranilate synthase (EC 4.1.3.27). Genes: trpE (SAMN05216388_100178, A0A1H8CTY4), SAMN05216388_100265 (A0A1H8EQY7)
  chorismate + L-glutamine = anthranilate + pyruvate + L-glutamate + H(+) [RHEA:21732]
Step 2 of 5: anthranilate phosphoribosyltransferase (EC 2.4.2.18). Genes: trpD (SAMN05216388_100180, A0A1H8CTX4)
  N-(5-phospho-beta-D-ribosyl)anthranilate + diphosphate = 5-phospho-alpha-D-ribose 1-diphosphate + anthranilate [RHEA:11768]
Step 3 of 5: phosphoribosylanthranilate isomerase (EC 5.3.1.24). Genes: trpF (SAMN05216388_100179, A0A1H8CT25)
  N-(5-phospho-beta-D-ribosyl)anthranilate = 1-(2-carboxyphenylamino)-1-deoxy-D-ribulose 5-phosphate [RHEA:21540]
Step 4 of 5: indole-3-glycerol-phosphate synthase (EC 4.1.1.48). Genes: trpC (SAMN05216388_1002196, A0A1H8F6Q6)
  1-(2-carboxyphenylamino)-1-deoxy-D-ribulose 5-phosphate + H(+) = (1S,2R)-1-C-(indol-3-yl)glycerol 3-phosphate + CO2 + H2O [RHEA:23476]
Step 5 of 5: tryptophan synthase (EC 4.2.1.20). Genes: trpA (SAMN05216388_1002194, A0A1H8F5L8), trpB (SAMN05216388_1002195, A0A1H8F5R7), trpB (SAMN05216388_100657, A0A1H8KGE5)
  (1S,2R)-1-C-(indol-3-yl)glycerol 3-phosphate + L-serine = D-glyceraldehyde 3-phosphate + L-tryptophan + H2O [RHEA:10532]

Not placed at a step:
Member: isochorismate synthase (EC 5.4.4.2). Genes: SAMN05216388_1006204 (A0A1H8KVB8)
  chorismate = isochorismate [RHEA:18985]
